A KEGG organism pathway
Organism: Akanthomyces muscarius (Eukaryotes > Fungi > Ascomycetes > Sordariomycetes)
Derived from the reference map by orthology, which does not show that the pathway is active here.

## Reactions
- OPC8-CoA => trans-2-Enoyl-OPC8-CoA. OPC8-CoA + FAD <=> trans-2-Enoyl-OPC8-CoA + FADH2 (R07888, EC 1.3.3.6). Catalysed by acyl-CoA oxidase: LMH87_001135.
- 3-Oxo-OPC8-CoA => OPC6-CoA. OPC6-CoA + Acetyl-CoA <=> CoA + 3-Oxo-OPC8-CoA (R07891, EC 2.3.1.16). Catalysed by acetyl-CoA acyltransferase 1: LMH87_003465, LMH87_011300.
- OPC6-CoA => trans-2-Enoyl-OPC6-CoA. OPC6-CoA + FAD <=> trans-2-Enoyl-OPC6-CoA + FADH2 (R07892, EC 1.3.3.6). Catalysed by acyl-CoA oxidase: LMH87_001135.
- 3-Oxo-OPC6-CoA => OPC4-CoA. OPC4-CoA + Acetyl-CoA <=> CoA + 3-Oxo-OPC6-CoA (R07895, EC 2.3.1.16). Catalysed by acetyl-CoA acyltransferase 1: LMH87_003465, LMH87_011300.
- OPC4-CoA => trans-2-Enoyl-OPC4-CoA. OPC4-CoA + FAD <=> trans-2-Enoyl-OPC4-CoA + FADH2 (R07896, EC 1.3.3.6). Catalysed by acyl-CoA oxidase: LMH87_001135.
- 3-Oxo-OPC4-CoA => (+)-7-Isojasmonic acid CoA. (+)-7-Isojasmonic acid CoA + Acetyl-CoA <=> CoA + 3-Oxo-OPC4-CoA (R07899, EC 2.3.1.16). Catalysed by acetyl-CoA acyltransferase 1: LMH87_003465, LMH87_011300.
- Phosphatidylcholine => (9Z,12Z,15Z)-Octadecatrienoic acid. Phosphatidylcholine + H2O <=> 1-Acyl-sn-glycero-3-phosphocholine + (9Z,12Z,15Z)-Octadecatrienoic acid (R07859, EC 3.1.1.4). Catalysed by TAG lipase / steryl ester hydrolase / phospholipase A2 / LPA acyltransferase: LMH87_005906; cytosolic phospholipase A2: LMH87_006958.

The pathway described above: alpha-Linolenic acid metabolism - Akanthomyces muscarius
KEGG pathway amus00592
Class: Metabolism > Lipid metabolism
